Glycogen biosynthesis in Trueperella bernardiae

Class: Glycan biosynthesis. Proteins placed by automatic annotation (unreviewed entries).

Other members. Genes: glgB (AQZ59_00915, A0A0W1KLB6)
